# Base excision repair - Thioalkalivibrio versutus
KEGG pathway tvr03410
Organism: Thioalkalivibrio versutus (Prokaryotes > Bacteria > other Gammaproteobacteria > Thioalkalivibrio)
Projected from a reference pathway through KEGG orthologs, so not all of it need apply to this organism.
Class: Genetic Information Processing > Replication and repair

Base excision repair (BER) is the predominant DNA damage repair pathway for the processing of small base lesions, derived from oxidation and alkylation damages. BER is normally defined as DNA repair initiated by lesion-specific DNA glycosylases and completed by either of the two sub-pathways: short-patch BER where only one nucleotide is replaced and long-patch BER where 2-13 nucleotides are replaced. Each sub-pathway of BER relies on the formation of protein complexes that assemble at the site of the DNA lesion and facilitate repair in a coordinated fashion. This process of complex formation appears to provide an increase in specificity and efficiency to the BER pathway, thereby facilitating the maintenance of genome integrity by preventing the accumulation of highly toxic repair intermediates.

## Genes
* TVD_04570: endonuclease III [K10773; EC 3.2.2.-, 4.2.99.18]
* TVD_00175: DNA glycosylase [K03575; EC 3.2.2.31]
* TVD_10285: 5-hydroxymethyluracil DNA glycosylase [K10563; EC 3.2.2.23, 4.2.99.18]
* TVD_01330: DNA-(apurinic or apyrimidinic site) lyase [K05522; EC 3.2.2.-, 4.2.99.18]
* TVD_08525: SPO1 DNA polymerase [K21929; EC 3.2.2.27]
* TVD_10485: DNA polymerase III [K21929; EC 3.2.2.27]
* TVD_13465: exodeoxyribonuclease III [K01142; EC 3.1.11.2]
* TVD_13740: DNA-(apurinic or apyrimidinic site) lyase [K01142; EC 3.1.11.2]
* TVD_13015: DNA polymerase I [K02335; EC 2.7.7.7]
* ligA (TVD_05060): NAD-dependent DNA ligase LigA [K01972; EC 6.5.1.2]
